# Streptomycin biosynthesis - Mycolicibacterium parafortuitum
KEGG pathway mpat00521
Organism: Mycolicibacterium parafortuitum (Prokaryotes > Bacteria > Actinomycetota > Mycolicibacterium)
Projected from a reference pathway through KEGG orthologs, so not all of it need apply to this organism.
Only part of this genome's gene assignments is listed here.
Class: Metabolism > Biosynthesis of other secondary metabolites

## Reactions
  dTDP-4-dehydro-beta-L-rhamnose => dTDP-L-rhamnose. dTDP-L-rhamnose + NADP+ <=> dTDP-4-dehydro-beta-L-rhamnose + NADPH + H+ (R02777, EC 1.1.1.133). Catalysed by dTDP-4-dehydrorhamnose reductase: rmlD (MPNTM1_05484).
  D-Glucose 1-phosphate <=> D-Glucose 6-phosphate (R08639, EC 5.4.2.2). Catalysed by phosphoglucomutase: pgm (MPNTM1_05129).
  D-Glucose 6-phosphate <=> 1D-myo-Inositol 3-phosphate (R07324, EC 5.5.1.4). Catalysed by myo-inositol-1-phosphate synthase: ino1 (MPNTM1_01298).
  myo-Inositol => 2,4,6/3,5-Pentahydroxycyclohexanone. myo-Inositol + NAD+ <=> 2,4,6/3,5-Pentahydroxycyclohexanone + NADH + H+ (R01183, EC 1.1.1.18). Catalysed by myo-inositol 2-dehydrogenase / D-chiro-inositol 1-dehydrogenase: iolG_1 (MPNTM1_00863), iolG_2 (MPNTM1_03167), MPNTM1_03184.

## Modules complete in this genome
  dTDP-L-Rha biosynthesis, Glc-1P => dTDP-L-Rha (M00793)
